Methane metabolism - Oligella ureolytica
KEGG pathway oue00680
Organism: Oligella ureolytica (Prokaryotes > Bacteria > Betaproteobacteria > Oligella)
Derived from the reference map by orthology, which does not show that the pathway is active here.
Class: Metabolism > Energy metabolism

Serine biosynthesis, glycerate-3P => serine (module M00020, complete in this genome)
1) 3-Phospho-D-glycerate => 3-Phosphonooxypyruvate. 3-Phospho-D-glycerate + NAD+ <=> 3-Phosphonooxypyruvate + NADH + H+ (R01513, EC 1.1.1.95). Catalysed by D-3-phosphoglycerate dehydrogenase / 2-oxoglutarate reductase: serA (I6G29_06945).
2) 3-Phosphonooxypyruvate => O-Phospho-L-serine. O-Phospho-L-serine + 2-Oxoglutarate <=> 3-Phosphonooxypyruvate + L-Glutamate (R04173, EC 2.6.1.52). Catalysed by phosphoserine aminotransferase: serC (I6G29_12520).
3) O-Phospho-L-serine => L-Serine. O-Phospho-L-serine + H2O <=> L-Serine + Orthophosphate (R00582, EC 3.1.3.3). Catalysed by phosphoserine phosphatase: serB (I6G29_02455).

Formaldehyde assimilation, xylulose monophosphate pathway (module M00344, partly present)
1) Formaldehyde => Glycerone. Reaction R01440. No gene is listed for this step.
2) Glycerone => Glycerone phosphate. Reaction R01011. No gene is listed for this step.
3) Glycerone phosphate <=> D-Fructose 1,6-bisphosphate. D-Fructose 1,6-bisphosphate <=> Glycerone phosphate + D-Glyceraldehyde 3-phosphate (R01068, EC 4.1.2.13). Catalysed by fructose-bisphosphate aldolase, class II: I6G29_10765.
4) D-Fructose 1,6-bisphosphate => D-Fructose 6-phosphate. D-Fructose 1,6-bisphosphate + H2O <=> D-Fructose 6-phosphate + Orthophosphate (R00762, EC 3.1.3.11). Catalysed by fructose-1,6-bisphosphatase I: I6G29_03300.

Further reactions
Glycine => L-Serine. 5,10-Methylenetetrahydrofolate + Glycine + H2O <=> Tetrahydrofolate + L-Serine (R00945, EC 2.1.2.1). Catalysed by glycine hydroxymethyltransferase: I6G29_05055.
2-Phospho-D-glycerate <=> Phosphoenolpyruvate. 2-Phospho-D-glycerate <=> Phosphoenolpyruvate + H2O (R00658, EC 4.2.1.11). Catalysed by enolase 1/2/3: eno (I6G29_01150).
Phosphoenolpyruvate => Oxaloacetate. Orthophosphate + Oxaloacetate <=> H2O + Phosphoenolpyruvate + CO2 (R00345, EC 4.1.1.31). Catalysed by phosphoenolpyruvate carboxylase: ppc (I6G29_05480).
Oxaloacetate => (S)-Malate. (S)-Malate + NAD+ <=> Oxaloacetate + NADH + H+ (R00342, EC 1.1.1.37). Catalysed by malate dehydrogenase: I6G29_02630.
Acetate <=> Acetyl phosphate. ATP + Acetate <=> ADP + Acetyl phosphate (R00315, EC 2.7.2.1). Catalysed by acetate kinase: I6G29_07515.
Acetate <=> Acetyl-CoA. ATP + Acetate + CoA <=> AMP + Diphosphate + Acetyl-CoA (R00235, EC 6.2.1.1). Catalysed by acetyl-CoA synthetase: I6G29_04595, I6G29_12645.
(2R)-3-Sulfolactate => 3-Sulfopyruvate. (2R)-3-Sulfolactate + NAD+ <=> 3-Sulfopyruvate + NADH + H+ (R07136, EC 1.1.1.37). Catalysed by malate dehydrogenase: I6G29_02630.
L-Serine => 5,10-Methylenetetrahydromethanopterin. L-Serine + 5,6,7,8-Tetrahydromethanopterin <=> 5,10-Methylenetetrahydromethanopterin + Glycine + H2O (R09099, EC 2.1.2.1). Catalysed by glycine hydroxymethyltransferase: I6G29_05055.
2-Phospho-D-glycerate <=> 3-Phospho-D-glycerate (R01518, EC 5.4.2.11). Catalysed by 2,3-bisphosphoglycerate-dependent phosphoglycerate mutase: gpmA (I6G29_09410); 2,3-bisphosphoglycerate-dependent phosphoglycerate mutase: I6G29_03435.
Formate => CO2. Formate + NAD+ <=> H+ + CO2 + NADH (R00519, EC 1.17.1.9). Catalysed by formate dehydrogenase major subunit: fdnG (I6G29_00830), fdhF (I6G29_12360); formate dehydrogenase iron-sulfur subunit: fdxH (I6G29_00515), I6G29_12365; formate dehydrogenase subunit delta: I6G29_12355; formate dehydrogenase subunit gamma: I6G29_00510, I6G29_12370.
Pyruvate => Phosphoenolpyruvate. ATP + Pyruvate + H2O <=> AMP + Phosphoenolpyruvate + Orthophosphate (R00199, EC 2.7.9.2). Catalysed by pyruvate, water dikinase: ppsA (I6G29_00600).
S-(Hydroxymethyl)glutathione => S-Formylglutathione. S-(Hydroxymethyl)glutathione + NAD+ <=> S-Formylglutathione + NADH + H+ (R06983, EC 1.1.1.284). Catalysed by S-(hydroxymethyl)glutathione dehydrogenase / alcohol dehydrogenase: I6G29_11310.
S-Formylglutathione => Formate. S-Formylglutathione + H2O <=> Formate + Glutathione (R00527, EC 3.1.2.12). Catalysed by S-formylglutathione hydrolase: fghA (I6G29_11305).
Trimethylamine => Trimethylamine N-oxide. Trimethylamine + NADPH + H+ + Oxygen <=> Trimethylamine N-oxide + NADP+ + H2O (R05623, EC 1.14.13.148). Catalysed by trimethylamine monooxygenase: I6G29_03005.
Trimethylamine N-oxide => Trimethylamine. Trimethylamine + 2 Ferricytochrome c + H2O <=> Trimethylamine N-oxide + 2 Ferrocytochrome c + 2 H+ (R02560, EC 1.7.2.3). Catalysed by trimethylamine-N-oxide reductase (cytochrome c): torA (I6G29_06215).

Other genes on the map
torC (I6G29_06220): pentaheme c-type cytochrome TorC [K03532]
I6G29_05760: molecular chaperone TorD family protein [K03533]
torD (I6G29_06210): molecular chaperone TorD [K03533]

Modules complete in this genome
Serine biosynthesis, glycerate-3P => serine (M00020)
